TUBA3E
Organism: Homo sapiens
Evidence: text mining, prediction, high-throughput screens or automatic expansion of pathway diagrams; not curated as such by hand
Identifier: Q6PEY2
Protein name: Tubulin alpha-3E chain

Text-mined or predicted regulation:
- Transcription factors without a cited paper, each regulates transcription of TUBA3E: ESR1 [PAZAR, DoRothEA confidence D]